Pathway: Glyoxylate and dicarboxylate metabolism - Pseudomonas xanthosomatis
KEGG pathway pxa00630
Organism: Pseudomonas xanthosomatis (Prokaryotes > Bacteria > other Gammaproteobacteria > Pseudomonas)
Projected from a reference pathway through KEGG orthologs, so not all of it need apply to this organism.
Class: Metabolism > Carbohydrate metabolism

Glyoxylate cycle (module M00012, partly present)
1. Acetyl-CoA + Oxaloacetate <=> Citrate. Citrate + CoA <=> Acetyl-CoA + H2O + Oxaloacetate (R00351, EC 2.3.3.1, 2.3.3.5). Catalysed by citrate synthase: gltA (KSS93_20825); 2-methylcitrate synthase: prpC (KSS93_12500).
2. Citrate <=> cis-Aconitate. Citrate <=> cis-Aconitate + H2O (R01325, EC 4.2.1.3). Catalysed by aconitate hydratase: acnA (KSS93_11745); aconitate hydratase 2 / 2-methylisocitrate dehydratase: acnB (KSS93_12515).
3. cis-Aconitate <=> Isocitrate. Isocitrate <=> cis-Aconitate + H2O (R01900, EC 4.2.1.3). Catalysed by aconitate hydratase: acnA; aconitate hydratase 2 / 2-methylisocitrate dehydratase: acnB.
4. Isocitrate => Glyoxylate. Isocitrate <=> Succinate + Glyoxylate (R00479, EC 4.1.3.1). Catalysed by isocitrate/methylisocitrate lyase: aceA (KSS93_20060).
5. Acetyl-CoA + Glyoxylate <=> (S)-Malate. (S)-Malate + CoA <=> Acetyl-CoA + H2O + Glyoxylate (R00472, EC 2.3.3.9). Catalysed by malate synthase: KSS93_05165.
6. (S)-Malate <=> Oxaloacetate. Reaction R00342. No gene is listed for this step.

Further reactions
  Acetyl-CoA => Acetoacetyl-CoA. 2 Acetyl-CoA <=> CoA + Acetoacetyl-CoA (R00238, EC 2.3.1.9). Catalysed by acetyl-CoA C-acetyltransferase: KSS93_13585, KSS93_17025, KSS93_20415, KSS93_26255, KSS93_07455.
  Propanoyl-CoA => (S)-Methylmalonyl-CoA. ATP + Propanoyl-CoA + HCO3- <=> ADP + Orthophosphate + (S)-Methylmalonyl-CoA (R01859, EC 6.4.1.3). Catalysed by acetyl-CoA/propionyl-CoA/long-chain acyl-CoA carboxylase, biotin carboxylase, biotin carboxyl carrier protein: KSS93_13745.
  2-Phosphoglycolate => Glycolate. 2-Phosphoglycolate + H2O <=> Glycolate + Orthophosphate (R01334, EC 3.1.3.18). Catalysed by phosphoglycolate phosphatase: KSS93_11110, KSS93_01715, KSS93_05500.
  Glycolate + Oxygen <=> Glyoxylate + Hydrogen peroxide (R00475, EC 1.1.3.15). Catalysed by glycolate dehydrogenase FAD-linked subunit: glcD (KSS93_15890); glycolate dehydrogenase FAD-binding subunit: glcE (KSS93_15895); glycolate dehydrogenase iron-sulfur subunit: glcF (KSS93_15900).
  Hydrogen peroxide => Oxygen. 2 Hydrogen peroxide <=> Oxygen + 2 H2O (R00009, EC 1.11.1.6). Catalysed by catalase: KSS93_18765, katE (KSS93_01605), KSS93_05865.
  Glycine => L-Serine. 5,10-Methylenetetrahydrofolate + Glycine + H2O <=> Tetrahydrofolate + L-Serine (R00945, EC 2.1.2.1). Catalysed by glycine hydroxymethyltransferase: KSS93_25835, KSS93_00105.
  Hydroxypyruvate => D-Glycerate. D-Glycerate + NAD+ <=> Hydroxypyruvate + NADH + H+ (R01388, EC 1.1.1.29, 1.1.1.81). Catalysed by glycerate dehydrogenase: KSS93_18885, KSS93_25390; glyoxylate/hydroxypyruvate/2-ketogluconate reductase: KSS93_07640.
  Hydroxypyruvate => D-Glycerate. D-Glycerate + NADP+ <=> Hydroxypyruvate + NADPH + H+ (R01392, EC 1.1.1.79, 1.1.1.81). Catalysed by glyoxylate/hydroxypyruvate/2-ketogluconate reductase: KSS93_07640.
  Glycine => Ammonia. Glycine + Tetrahydrofolate + NAD+ <=> 5,10-Methylenetetrahydrofolate + Ammonia + CO2 + NADH + H+ (R01221, EC 1.4.1.27). Catalysed by glycine cleavage system P protein (glycine dehydrogenase): gcvP (KSS93_24310), gcvP (KSS93_00980); dihydrolipoyl dehydrogenase: lpdA (KSS93_20790), lpdA (KSS93_21960), lpdA (KSS93_02140); glycine cleavage system T protein (aminomethyltransferase): gcvT (KSS93_24320), gcvT (KSS93_00990); glycine cleavage system H protein: gcvH (KSS93_24305), gcvH (KSS93_00985).
  Glyoxylate => 2-Hydroxy-3-oxopropanoate. 2 Glyoxylate <=> 2-Hydroxy-3-oxopropanoate + CO2 (R00013, EC 4.1.1.47). Catalysed by tartronate-semialdehyde synthase: gcl (KSS93_21380).
  Formate <=> CO2. Formate + NAD+ <=> H+ + CO2 + NADH (R00519, EC 1.17.1.9). Catalysed by formate dehydrogenase major subunit: fdhF (KSS93_12120), fdnG (KSS93_05905); formate dehydrogenase iron-sulfur subunit: KSS93_12115, fdxH (KSS93_05910); formate dehydrogenase subunit delta: KSS93_12125; formate dehydrogenase subunit gamma: KSS93_12110, KSS93_05915.
  Glycolaldehyde <=> Glycolate. Glycolaldehyde + NAD+ + H2O <=> Glycolate + NADH + H+ (R01333, EC 1.2.1.21). Catalysed by lactaldehyde dehydrogenase / glycolaldehyde dehydrogenase: aldA (KSS93_18225).
  Glycolate <=> Glyoxylate. Glycolate + NADP+ <=> Glyoxylate + NADPH + H+ (R00465, EC 1.1.1.79). Catalysed by glyoxylate/hydroxypyruvate/2-ketogluconate reductase: KSS93_07640.
  Glycolate => Glyoxylate. Glycolate + Acceptor <=> Glyoxylate + Reduced acceptor (R00476, EC 1.1.99.14). Catalysed by glycolate dehydrogenase FAD-linked subunit: glcD; glycolate dehydrogenase FAD-binding subunit: glcE; glycolate dehydrogenase iron-sulfur subunit: glcF.
  Glycolate <=> Glyoxylate. Glycolate + NAD+ <=> Glyoxylate + NADH + H+ (R00717, EC 1.1.1.29). Catalysed by glycerate dehydrogenase: KSS93_18885, KSS93_25390.
  L-Glutamate => L-Glutamine. ATP + L-Glutamate + Ammonia <=> ADP + Orthophosphate + L-Glutamine (R00253, EC 6.3.1.2). Catalysed by glutamine synthetase: KSS93_13375, glnT (KSS93_14185), KSS93_16545, KSS93_22465, KSS93_00935, KSS93_00940, KSS93_02495, glnA (KSS93_03865).
  Hydroxypyruvate <=> 2-Hydroxy-3-oxopropanoate (R01394, EC 5.3.1.22). Catalysed by hydroxypyruvate isomerase: hyi (KSS93_21385).
  D-Glycerate <=> 2-Hydroxy-3-oxopropanoate. D-Glycerate + NAD+ <=> 2-Hydroxy-3-oxopropanoate + NADH + H+ (R01745, EC 1.1.1.60). Catalysed by 2-hydroxy-3-oxopropionate reductase: KSS93_21390.
  D-Glycerate <=> 2-Hydroxy-3-oxopropanoate. D-Glycerate + NADP+ <=> 2-Hydroxy-3-oxopropanoate + NADPH + H+ (R01747, EC 1.1.1.60). Catalysed by 2-hydroxy-3-oxopropionate reductase: KSS93_21390.
  D-Glycerate => 2-Phospho-D-glycerate. D-Glycerate + ATP <=> 2-Phospho-D-glycerate + ADP (R08572, EC 2.7.1.165). Catalysed by glycerate 2-kinase: KSS93_17380; glycerate 2-kinase: KSS93_21395.
  Acetate => Acetyl-CoA. ATP + Acetate + CoA <=> AMP + Diphosphate + Acetyl-CoA (R00235, EC 6.2.1.1). Catalysed by acetyl-CoA synthetase: KSS93_20425, acs (KSS93_22100), acs (KSS93_07010).
  (R,R)-Tartaric acid <=> Oxaloacetate. (R,R)-Tartaric acid <=> Oxaloacetate + H2O (R00339, EC 4.2.1.32). Catalysed by L(+)-tartrate dehydratase alpha subunit: ttdA (KSS93_13095); L(+)-tartrate dehydratase beta subunit: ttdB (KSS93_13100).
  4-Hydroxy-2-oxoglutarate <=> Pyruvate + Glyoxylate (R00470, EC 4.1.3.42). Catalysed by 2-dehydro-3-deoxyphosphogluconate aldolase / (4S)-4-hydroxy-2-oxoglutarate aldolase: KSS93_24145.
  N-Formylderivatives => Formate. N-Formyl-L-glutamate + H2O <=> Formate + L-Glutamate (R00525, EC 3.5.1.68). Catalysed by N-formylglutamate deformylase: hutG (KSS93_03970).
  N-Formylderivatives => Formate. 10-Formyltetrahydrofolate + H2O <=> Formate + Tetrahydrofolate (R00944, EC 3.5.1.10). Catalysed by formyltetrahydrofolate deformylase: purU (KSS93_08465), purU (KSS93_19165), purU (KSS93_00080).

Modules complete in this genome
  Glycine cleavage system (M00621)
